Carnitine biosynthesis in Imshaugia aleurites

Class: Amine and polyamine biosynthesis. Proteins placed by automatic annotation (unreviewed entries).

Other members. Genes: IMSHALPRED_006725 (A0A8H3FPN5)
